Organism: Alteribacter keqinensis. Proteins placed by automatic annotation (unreviewed entries).

Member: 6-carboxytetrahydropterin synthase (EC 4.1.2.50). Genes: queD (EBO34_05635, A0A3M7TVW8)
  7,8-dihydroneopterin 3'-triphosphate + H2O = 6-carboxy-5,6,7,8-tetrahydropterin + triphosphate + acetaldehyde + 2 H(+) [RHEA:27966]
Member: 7-carboxy-7-deazaguanine synthase (EC 4.3.99.3). Genes: queE (EBO34_05630, A0A3M7TUU1)
  6-carboxy-5,6,7,8-tetrahydropterin + H(+) = 7-carboxy-7-carbaguanine + NH4(+) [RHEA:27974]
Member: 7-cyano-7-deazaguanine synthase (EC 6.3.4.20). Genes: queC (EBO34_17305, A0A3M7TNX5)
  7-carboxy-7-carbaguanine + NH4(+) + 2 ATP = 7-cyano-7-carbaguanine + 2 AMP + 2 diphosphate + 2 H(+) [RHEA:27982]

Pathway: 7-cyano-7-deazaguanine biosynthesis (purine metabolism) in Alteribacter keqinensis.
